MapMan bin: Protein translocation > chloroplast > inner envelope TIC translocation system > redox regulon complex > component Tic55
Species: Spirodela polyrhiza
Database: MapMan bin assignment (MapMan store resource 545)
Identifier: 23.1.3.5.2
Parent bin: Protein translocation > chloroplast > inner envelope TIC translocation system > redox regulon complex

Genes assigned to this bin (2):
- spipo12g0050700
- spipo28g0014300
